CTP biosynthesis via salvage pathway in Mesoplasma syrphidae

Class: Pyrimidine metabolism. Proteins placed by automatic annotation (unreviewed entries).

Sub-pathway: CTP from cytidine
Step 1 of 3: uridine/cytidine kinase (EC 2.7.1.48). Genes: CXP39_01905 (A0A2K9C947)
  uridine + ATP = UMP + ADP + H(+) [RHEA:16825]
  cytidine + ATP = CMP + ADP + H(+) [RHEA:24674]
